L-glutamine biosynthesis III

Organism: Solanum pennellii
Source: SpennelliiCyc enzyme list, placed on PMN pathways by enzyme name (computationally predicted pathway/genome database)

Identifier: PWY-6549
Synonyms: L-glutamine biosynthesis (nitrogen remobilization from senescing leaves); glutamine biosynthesis (nitrogen remobilization from senescing leaves)
Pathway class: L-glutamine Biosynthesis
Linked pathways: pyruvate -> alanine degradation III
Evidence in the reference record: experimental
References: PMID 20202167

Summary (from the reference record of this pathway):
General Background In plants, the protein levels in seeds influence seed survival in natural settings and help determine the seeds' nutritional value and processing properties when they are grown for human and animal consumption. A large fraction of this protein content may be derived from the remobilization of nitrogen from proteins in senescing leaves [PMID 11244107, 16690166, 17244043]. This nitrogen can be transported in the form of amino acids, prinicipally glutamine, through the phloem. Improving the efficiency of this process could lead to the production of seed-based crops with higher protein levels [PMID 20202167]. One of the enzymes in this pathway, pyruvate, orthodiphosphate dikinase (PPDK), plays a prominent role in photosynthesis in C4 plants such as Zea mays (maize), yet it is also expressed in C3 plants, such as Arabidopsis thaliana col. This pathway may help to explain the physiological function of PPDK in C3 plants [PMID 20202167]. Interestingly, in all plant species studied to date, both a cytosolic and a chloroplastic isoform of the PPDK enzyme are generated from alternative promoters upstream of the same chromosomal locus. Over-expression of the cytosolic form of this enzyme in Arabidopsis during senescence can lead to an increase in seed weight and seed nitrogen content indicating that this form of the enzyme may be important for nitrogen remobilization [PMID 20202167]. About This Pathway Portions of this pathway likely occurs in several subcellular compartments, notably, the cytosol, mitochondria, and chloroplast. The pyruvate that initally feeds into this pathway may be derived from the deamination of some amino acids, such as threonine, glycine, serine, alanine, and cysteine. Starting with pyruvate, after the sequential activities of cytosolic PPDK and PEP carboxylase, the oxaloacetate (OAA) produced can flow into the TCA cycle in the mitochondria where it can be converted to citrate. The citrate may be metabolized in the mitochondria or the cytosol by aconitase. The subsequent transformation of isocitrate into 2-oxoglutarate can be catalyzed by NAD+-dependent isocitrate dehydrogenase in the mitochondria [PMID 16527867] or by NADP+-dependent isocitrate dehydrogenase in the cytosol [PMID 20199623, 20202167]. In the chloroplast, this 2-oxoglutarate carbon skeleton can then be transformed into a nitrogen-transporting amino acid by the activities of glutamate synthase and glutamine synthase. The resulting L-glutamine can then be exported to seeds through the phloem [PMID 20202167].

Reactions in order:
1. pyruvate + phosphate + ATP <=> H+ + phosphoenolpyruvate + AMP + diphosphate (EC 2.7.9.1; PYRUVATEORTHOPHOSPHATE-DIKINASE-RXN)
   enzyme: pyruvate phosphate dikinase, encoded by Sopen01g032260
2. phosphoenolpyruvate + hydrogen carbonate => phosphate + oxaloacetate (EC 4.1.1.31; PEPCARBOX-RXN)
   enzyme: phosphoenolpyruvate carboxylase, encoded by Sopen07g027150, Sopen07g030760, Sopen10g003110, Sopen04g002020, Sopen01g024180, Sopen12g006040
3. acetyl-CoA + H2O + oxaloacetate => citrate + coenzyme A + H+ (EC 2.3.3.3, 2.3.3.16, 2.3.3.1; CITSYN-RXN)
   enzyme: citrate synthase, encoded by Sopen07g029210, Sopen01g033350, Sopen12g006360
4. citrate <=> cis-aconitate + H2O (EC 4.2.1.3; ACONITATEDEHYDR-RXN)
   enzyme: aconitase, encoded by Sopen07g025970, Sopen12g001810
5. cis-aconitate + H2O <=> D-threo-isocitrate (EC 4.2.1.3; ACONITATEHYDR-RXN)
   enzyme: aconitase, encoded by Sopen07g025970, Sopen12g001810
6. D-threo-isocitrate + NADP+ <=> 2-oxoglutarate + CO2 + NADPH (EC 1.1.1.42; ISOCITDEH-RXN)
   enzyme: isocitrate dehydrogenase, encoded by Sopen02g027660, Sopen02g031370, Sopen08g026440, Sopen10g027000, Sopen00g008110, Sopen01g001590, Sopen11g006750
7. NAD+ + D-threo-isocitrate => 2-oxoglutarate + NADH + CO2 (EC 1.1.1.286, 1.1.1.41; ISOCITRATE-DEHYDROGENASE-NAD+-RXN)
   enzyme: isocitrate dehydrogenase, encoded by Sopen02g027660, Sopen02g031370, Sopen08g026440, Sopen10g027000, Sopen00g008110, Sopen01g001590, Sopen11g006750
   follows step 5
8. 2-oxoglutarate + L-glutamine + 2 reduced ferredoxin [iron-sulfur] cluster + 2 H+ => 2 L-glutamate + 2 oxidized ferredoxin [iron-sulfur] cluster (EC 1.4.7.1; GLUTAMATE-SYNTHASE-FERREDOXIN-RXN)
   enzyme: glutamate dehydrogenase (ferredoxin), encoded by Sopen03g016230
   follows step 6
9. ammonium + L-glutamate + ATP => H+ + L-glutamine + ADP + phosphate (EC 6.3.1.2; GLUTAMINESYN-RXN)
   enzyme: glutamine synthetase, encoded by Sopen12g020640, Sopen04g006650, Sopen10g033020, Sopen10g033280, Sopen10g033290, Sopen11g006180, Sopen01g032070, Sopen05g029630, Sopen06g005510

Genes (29): Sopen01g032260, Sopen07g027150, Sopen07g030760, Sopen10g003110, Sopen04g002020, Sopen01g024180, Sopen12g006040, Sopen07g029210, Sopen01g033350, Sopen12g006360, Sopen07g025970, Sopen12g001810, Sopen02g027660, Sopen02g031370, Sopen08g026440, Sopen10g027000, Sopen00g008110, Sopen01g001590, Sopen11g006750, Sopen03g016230, Sopen12g020640, Sopen04g006650, Sopen10g033020, Sopen10g033280, Sopen10g033290, Sopen11g006180, Sopen01g032070, Sopen05g029630, Sopen06g005510
